L-ornithine biosynthesis I in Halopteris paniculata
Subsystem of phaeogem Halopteris paniculata, a genome-scale metabolic model of Halopteris paniculata. It holds 5 reactions and 14 genes.

1. N2-Acetyl-L-ornithine amidohydrolase
   N-acetyl-L-ornithine + H2O → L-ornithine + acetate  (cytosol)
   Genes: (H_paniculata_contig13297_2061_1) or (H_paniculata_contig2335_6293_1)

2. N2-acetyl-L-ornithine:2-oxoglutarate 5-aminotransferase
   N-acetyl-L-ornithine + 2-oxoglutarate ⇌ L-glutamate + N-acetyl-L-glutamate 5-semialdehyde  (cytosol)
   Genes: (H_paniculata_contig1839_4505_1 and H_paniculata_contig28063_7667_1) or (H_paniculata_contig576_13334_1) or (H_paniculata_contig28063_7667_1)

3. N-Acetyl-L-glutamate-5-semialdehyde:NADP+ 5-oxidoreductase
   N-acetyl-L-glutamate 5-semialdehyde + NADP+ + phosphate ⇌ H+ + N-acetylglutamyl-phosphate + NADPH  (cytosol)
   Genes: (H_paniculata_contig1840_4512_1) or (H_paniculata_contig6552_14409_1) or (H_paniculata_contig1840_4512_1 and H_paniculata_contig6836_14758_1)

4. ATP:N-acetyl-L-glutamate 5-phosphotransferase
   N-acetyl-L-glutamate + ATP ⇌ N-acetylglutamyl-phosphate + ADP  (cytosol)
   Genes: (H_paniculata_contig1840_4512_1 and H_paniculata_contig6836_14758_1) or (H_paniculata_contig1827_4461_1) or (H_paniculata_contig1840_4512_1) or (H_paniculata_contig44_11145_1)

5. Acetyl-CoA:L-glutamate N-acetyltransferase
   L-glutamate + acetyl-CoA ⇌ H+ + N-acetyl-L-glutamate + CoA  (cytosol)
   Genes: (H_paniculata_contig11834_1177_1) or (H_paniculata_contig649_14320_1) or (H_paniculata_contig59842_13639_1 and H_paniculata_contig11834_1177_1) or (H_paniculata_contig1827_4461_1) or (H_paniculata_contig1827_4461_1 and H_paniculata_contig6682_14569_1) or (H_paniculata_contig59842_13639_1)